Organism: Quercus lobata
Source: MapMan bin assignment (PLAZA 5.0)

Genes assigned to this bin (5):
- LOC115969937 (membrane-anchored ubiquitin-fold protein 3-like)
- LOC115975579 (membrane-anchored ubiquitin-fold protein 1-like)
- MUB6 (membrane-anchored ubiquitin-fold protein 6 precursor)
- QL02p070694
- QL10p001851

MapMan bin: Protein homeostasis > ubiquitin-proteasome system > ubiquitin-fold protein conjugation > MUB conjugation > ubiquitin-fold protein (MUB)
Identifier: 19.2.2.5.1
Parent bin: Protein homeostasis > ubiquitin-proteasome system > ubiquitin-fold protein conjugation > MUB conjugation
